A KEGG organism pathway
Organism: Streptomyces globisporus (Prokaryotes > Bacteria > Actinomycetota > Streptomyces)
Genes are placed on KEGG's reference pathway by orthology. The organism may not use every step.

## Reaction sequence 1 (genes listed for only part of it)
1. Geranylgeranyl diphosphate => Prephytoene diphosphate. 2 Geranylgeranyl diphosphate <=> Diphosphate + Prephytoene diphosphate (R02065, EC 2.5.1.32). Catalysed by 15-cis-phytoene synthase: WQO_01595, WQO_30765.
2. Prephytoene diphosphate => 15-cis-Phytoene. Prephytoene diphosphate <=> Diphosphate + 15-cis-Phytoene (R04218, EC 2.5.1.32). Catalysed by 15-cis-phytoene synthase: WQO_01595, WQO_30765.
3. 15-cis-Phytoene => 15,9'-dicis-Phytofluene. Reaction R09653. No gene is listed for this step.
4. 15,9'-dicis-Phytofluene => 9,15,9'-tricis-zeta-Carotene. Reaction R09654. No gene is listed for this step.
5. 9,15,9'-tricis-zeta-Carotene => 9,9'-dicis-zeta-Carotene. Reaction R09655. No gene is listed for this step.
6. 9,9'-dicis-zeta-Carotene => 7,9,9'-tricis-Neurosporene. Reaction R09656. No gene is listed for this step.
7. 7,9,9'-tricis-Neurosporene => 7,9,7',9'-tetracis-Lycopene. Reaction R09658. No gene is listed for this step.
8. 7,9,7',9'-tetracis-Lycopene => Lycopene. Reaction R07512. No gene is listed for this step.
9. From the product of step 2: 15-cis-Phytoene => all-trans-Phytofluene. 15-cis-Phytoene + Acceptor <=> all-trans-Phytofluene + Reduced acceptor (R09692, EC 1.3.99.28, 1.3.99.29, 1.3.99.31). Catalysed by phytoene desaturase: WQO_01590, WQO_03630.
10. all-trans-Phytofluene => all-trans-zeta-Carotene. all-trans-Phytofluene + Acceptor <=> all-trans-zeta-Carotene + Reduced acceptor (R04787, EC 1.3.99.28, 1.3.99.29, 1.3.99.31). Catalysed by phytoene desaturase: WQO_01590, WQO_03630.
11. all-trans-zeta-Carotene => all-trans-Neurosporene. all-trans-zeta-Carotene + Reduced acceptor + Oxygen <=> all-trans-Neurosporene + 2 H2O + Acceptor (R04798, EC 1.3.99.26, 1.3.99.28, 1.3.99.31). Catalysed by phytoene desaturase: WQO_01590, WQO_03630.
12. all-trans-Neurosporene => Lycopene. all-trans-Neurosporene + Reduced acceptor + Oxygen <=> Lycopene + Acceptor + 2 H2O (R04800, EC 1.3.99.26, 1.3.99.31). Catalysed by phytoene desaturase: WQO_01590, WQO_03630.

## Reaction sequence 2 (genes listed for only part of it)
1. Lycopene <=> gamma-Carotene (R05341, EC 5.5.1.19). Catalysed by lycopene beta-cyclase: WQO_01615, WQO_03650.
2. gamma-Carotene <=> beta-Carotene (R03824, EC 5.5.1.19). Catalysed by lycopene beta-cyclase: WQO_01615, WQO_03650.
3. beta-Carotene => beta-Cryptoxanthin. Reaction R07558. No gene is listed for this step.
4. beta-Cryptoxanthin => Zeaxanthin. Reaction R07559. No gene is listed for this step.

## Further reactions
* delta-Carotene <=> alpha-Carotene (R06962, EC 5.5.1.19). Catalysed by lycopene beta-cyclase: WQO_01615, WQO_03650.
* Prephytoene diphosphate => 15-cis-Phytoene. Prephytoene diphosphate <=> all-trans-Phytoene + Diphosphate (R07270, EC 2.5.1.32). Catalysed by 15-cis-phytoene synthase: WQO_01595, WQO_30765.
* all-trans-Neurosporene <=> beta-Zeacarotene (R04801, EC 5.5.1.19). Catalysed by lycopene beta-cyclase: WQO_01615, WQO_03650.
* beta-Zeacarotene <=> 7,8-Dihydro-beta-carotene (R07856, EC 5.5.1.19). Catalysed by lycopene beta-cyclase: WQO_01615, WQO_03650.
* gamma-Carotene => Chlorobactene. gamma-Carotene + 2 Acceptor <=> Chlorobactene + 2 Reduced acceptor (R07541, EC 1.3.99.39). Catalysed by carotenoid phi-ring synthase / carotenoid chi-ring synthase: WQO_01605, WQO_03645.
* beta-Carotene => beta-Isorenieratene. beta-Carotene + 2 Acceptor <=> beta-Isorenieratene + 2 Reduced acceptor (R07857, EC 1.3.99.39). Catalysed by carotenoid phi-ring synthase / carotenoid chi-ring synthase: WQO_01605, WQO_03645.
* beta-Isorenieratene => Isorenieratene. beta-Isorenieratene + 2 Acceptor <=> Isorenieratene + 2 Reduced acceptor (R07858, EC 1.3.99.39). Catalysed by carotenoid phi-ring synthase / carotenoid chi-ring synthase: WQO_01605, WQO_03645.

## Compounds on the reference map, across all species
Geranylgeranyl diphosphate; trans,trans-Farnesyl diphosphate; beta-Carotene; Prephytoene diphosphate; Presqualene diphosphate; all-trans-Phytoene; all-trans-Phytofluene; 15-cis-Phytoene; all-trans-zeta-Carotene; all-trans-Neurosporene; Lycopene; alpha-Carotene; beta-Zeacarotene; gamma-Carotene; Abscisate; Zeaxanthin; Antheraxanthin; Astaxanthin; Canthaxanthin; Capsanthin; Capsorubin; delta-Carotene; Zeinoxanthin; beta-Cryptoxanthin; Echinenone; Lutein; Neoxanthin; Neurosporaxanthin; Torulene; Violaxanthin; Strigol; Phaseic acid; 9'-cis-Neoxanthin; 9-cis-Violaxanthin; Xanthoxin; Xanthoxic acid; Abscisic aldehyde; Abscisic alcohol; 8'-Hydroxyabscisate; 9,9'-dicis-zeta-Carotene; 7,9,7',9'-tetracis-Lycopene; 1'-Hydroxy-gamma-carotene; 1'-Hydroxytorulene; 1'-Hydroxy-gamma-carotene glucoside; 1'-Hydroxy-gamma-carotene glucoside ester; 3,4-Dehydrolycopene; 3,4-Dehydrorhodopin; Anhydrorhodovibrin; Rhodovibrin; Hydroxyspirilloxanthin; Spirilloxanthin; 2-Ketospirilloxanthin; 2,2'-Diketospirilloxanthin; 3,4-Dihydroanhydrorhodovibrin; 3',4'-Dihydrorhodovibrin; 3,4,3',4'-Tetrahydrospirilloxanthin; Chloroxanthin; 3,4-Dihydrospheroidene; Demethylspheroidene; Spheroidene; Hydroxyspheroidene; Spheroidenone; Hydroxyspheroidenone; Chlorobactene; Hydroxychlorobactene; Hydroxychlorobactene glucoside; Hydroxychlorobactene glucoside ester; (2'S)-Deoxymyxol 2'-(2,4-di-O-methyl-alpha-L-fucoside); (3R,2'S)-Myxol 2'-(2,4-di-O-methyl-alpha-L-fucoside); (2'S)-Deoxymyxol 2'-alpha-L-fucoside; (3R,2'S)-Myxol 2'-alpha-L-fucoside; (3S,2'S)-4-Ketomyxol 2'-alpha-L-fucoside; Isorenieratene; 3'-Hydroxyechinenone; 3-Hydroxyechinenone; Phoenicoxanthin; Adonixanthin; Zeaxanthin diglucoside; Abscisic acid glucose ester; Dihydrophaseic acid; alpha-Cryptoxanthin; Thermocryptoxanthin; Thermozeaxanthin; Thermobiszeaxanthin; 4,4'-Diapophytoene; 4,4'-Diaponeurosporene; 4,4'-Diaponeurosporenic acid; Glucosyl-4,4'-diaponeurosporenoate; Staphyloxanthin; Rhodopinal; Rhodopinal glucoside; (2S,2'S)-Oscillol; (2S,2'S)-Oscillol 2,2'-di(alpha-L-fucoside); epsilon-Carotene; R.g.-Keto I; R.g.-Keto III; Thiothece-474; Okenone; Caloxanthin; Nostoxanthin; 7,8-Dihydro-beta-carotene; beta-Isorenieratene; Astaxanthin diester; Strigolactone ABC-rings; 5-Deoxystrigol; 7,9,9'-tricis-Neurosporene; 9,15,9'-tricis-zeta-Carotene; 15,9'-dicis-Phytofluene; 1-Hydroxy-1,2-dihydrolycopene; 4,4'-Diapolycopene; 4,4'-Diapolycopenedial; 4,4'-Diaponeurosporen-4-al; 4'-Apo-beta,psi-caroten-4'-al; 9-cis-beta-Carotene; 9-cis-10'-Apo-beta-carotenal; Carlactone; 4,4'-Diapolycopene-4,4'-dioate; Dihydroisopentenyldehydrorhodopin; Isopentenyldehydrorhodopin; Dihydrobisanhydrobacterioruberin; 1'-Hydroxy-1',2'-dihydro-beta,psi-caroten-4'-one; Bisanhydrobacterioruberin; Monoanhydrobacterioruberin; Bacterioruberin; Sorgomol; (11R)-Carlactonoic acid; (11R)-Methyl carlactonoate; (11R)-Hydroxymethyl carlactonoate

Name of this pathway: Carotenoid biosynthesis - Streptomyces globisporus
KEGG pathway sgb00906
Class: Metabolism > Metabolism of terpenoids and polyketides

## Modules complete in this genome
* Lycopene biosynthesis, geranylgeranyl-PP => lycopene (M00097)

## Related pathways
* Terpenoid backbone biosynthesis
